Ectoine biosynthesis in Alloalcanivorax dieselolei B5

Class: Amine and polyamine biosynthesis. Proteins placed by automatic annotation (unreviewed entries).

Sub-pathway: L-ectoine from L-aspartate 4-semialdehyde
Step 1 of 3: diaminobutyrate--2-oxoglutarate transaminase (EC 2.6.1.76). Genes: ectB (B5T_00885, K0C6Q6)
  L-2,4-diaminobutanoate + 2-oxoglutarate = L-aspartate 4-semialdehyde + L-glutamate [RHEA:11160]
Step 2 of 3: diaminobutyrate acetyltransferase (EC 2.3.1.178). Genes: ectA (B5T_00886, K0C9E9)
  L-2,4-diaminobutanoate + acetyl-CoA = (2S)-4-acetamido-2-aminobutanoate + CoA + H(+) [RHEA:16901]
Step 3 of 3: ectoine synthase (EC 4.2.1.108). Genes: ectC (B5T_00884, K0C9B4)
  (2S)-4-acetamido-2-aminobutanoate = L-ectoine + H2O [RHEA:17281]
